# Chromatin organisation > chromatin structure > DNA bending > architectural protein (HMG-B)

Organism: Oryza sativa Kitaake
Source: MapMan bin assignment (PLAZA 5.0)

Genes assigned to this bin (8):
- OsKitaake01g271600
- OsKitaake02g112900
- OsKitaake02g166000
- OsKitaake02g282000
- OsKitaake06g291100
- OsKitaake08g000900
- OsKitaake09g184300
- OsKitaake09g190600

Identifier: 12.1.3.1
Parent bin: Chromatin organisation > chromatin structure > DNA bending
